Gluconeogenesis in Corallococcus coralloides DSM 2259

Class: Carbohydrate biosynthesis. Proteins placed by automatic annotation (unreviewed entries).

Member: phosphoenolpyruvate carboxykinase (GTP) (EC 4.1.1.32). Genes: pckG (COCOR_01172, H8MQI7)
  oxaloacetate + GTP = phosphoenolpyruvate + GDP + CO2 [RHEA:10388]
Member: pyruvate, water dikinase (EC 2.7.9.2). Genes: ppsA (COCOR_06732, H8MXW4)
  pyruvate + ATP + H2O = phosphoenolpyruvate + AMP + phosphate + 2 H(+) [RHEA:11364]
Member: glucose-6-phosphate isomerase (EC 5.3.1.9). Genes: pgi (COCOR_07488, H8MP07)
  alpha-D-glucose 6-phosphate = beta-D-fructose 6-phosphate [RHEA:11816]
Member: triose-phosphate isomerase (EC 5.3.1.1). Genes: tpiA (COCOR_05244, H8MUB9)
  D-glyceraldehyde 3-phosphate = dihydroxyacetone phosphate [RHEA:18585]
